Complex: Predicted complex CADM4-EPHB6-TSPAN16
Organism: Homo sapiens
Complex Portal accession: CPX-22009

Components:
- EPHB6 (Ephrin type-B receptor 6, UniProt O15197)
- CADM4 (Cell adhesion molecule 4, UniProt Q8NFZ8)
- TSPAN16 (Tetraspanin-16, UniProt Q9UKR8)

hu.MAP: huMAP3_13703.1
Evidence: machine learning method evidence used in automatic assertion (ECO:0008004)